# Pyrimidine metabolism - Phocaeicola coprophilus
KEGG pathway pcop00240
Organism: Phocaeicola coprophilus (Prokaryotes > Bacteria > Bacteroidota > Phocaeicola)
Projected from a reference pathway through KEGG orthologs, so not all of it need apply to this organism.
Class: Metabolism > Nucleotide metabolism

## De novo pyrimidine biosynthesis, glutamine (+ PRPP) => UMP (module M00051, complete in this genome)
1) L-Glutamine => Carbamoyl phosphate. 2 ATP + L-Glutamine + HCO3- + H2O <=> 2 ADP + Orthophosphate + L-Glutamate + Carbamoyl phosphate (R00575, EC 6.3.5.5). Catalysed by carbamoyl-phosphate synthase large subunit: carB (I6J50_02410), carB (I6J50_13000); carbamoyl-phosphate synthase small subunit: carA (I6J50_02405).
2) Carbamoyl phosphate => N-Carbamoyl-L-aspartate. Carbamoyl phosphate + L-Aspartate <=> Orthophosphate + N-Carbamoyl-L-aspartate (R01397, EC 2.1.3.2). Catalysed by aspartate carbamoyltransferase catalytic subunit: pyrB (I6J50_06620); aspartate carbamoyltransferase regulatory subunit: I6J50_06625.
3) N-Carbamoyl-L-aspartate <=> (S)-Dihydroorotate. (S)-Dihydroorotate + H2O <=> N-Carbamoyl-L-aspartate (R01993, EC 3.5.2.3). Catalysed by dihydroorotase: I6J50_01695.
4) (S)-Dihydroorotate <=> Orotate. (S)-Dihydroorotate + Fumarate <=> Orotate + Succinate (R01867, EC 1.3.98.1). Catalysed by dihydroorotate dehydrogenase (fumarate): I6J50_03520. Alternatively: (S)-Dihydroorotate + Quinone <=> Orotate + Hydroquinone (R01868, EC 1.3.5.2). Catalysed by dihydroorotate dehydrogenase: I6J50_04820. Alternatively: (S)-Dihydroorotate + NAD+ <=> Orotate + H+ + NADH (R01869, EC 1.3.1.14). Catalysed by dihydroorotate dehydrogenase electron transfer subunit: I6J50_06330; dihydroorotate dehydrogenase (NAD+) catalytic subunit: I6J50_06325.
5) Orotate + 5-Phospho-alpha-D-ribose 1-diphosphate <=> Orotidine 5'-phosphate. Orotidine 5'-phosphate + Diphosphate <=> Orotate + 5-Phospho-alpha-D-ribose 1-diphosphate (R01870, EC 2.4.2.10). Catalysed by orotate phosphoribosyltransferase: I6J50_16340.
6) Orotidine 5'-phosphate => UMP. Orotidine 5'-phosphate <=> UMP + CO2 (R00965, EC 4.1.1.23). Catalysed by orotidine-5'-phosphate decarboxylase: pyrF (I6J50_00665).

## Pyrimidine ribonucleotide biosynthesis, UMP => UDP/UTP,CDP/CTP (module M00052, complete in this genome)
1) UMP <=> UDP. ATP + UMP <=> ADP + UDP (R00158, EC 2.7.4.22). Catalysed by uridylate kinase: I6J50_17370.
2) UDP <=> UTP. ATP + UDP <=> ADP + UTP (R00156, EC 2.7.4.6). Catalysed by nucleoside-diphosphate kinase: ndk (I6J50_05810).
3) UTP => CTP. ATP + UTP + Ammonia <=> ADP + Orthophosphate + CTP (R00571, EC 6.3.4.2). Catalysed by CTP synthase: I6J50_06660. Alternatively: ATP + UTP + L-Glutamine + H2O <=> ADP + Orthophosphate + CTP + L-Glutamate (R00573, EC 6.3.4.2). Catalysed by CTP synthase: I6J50_06660.
4) CTP <=> CDP. ATP + CDP <=> ADP + CTP (R00570, EC 2.7.4.6). Catalysed by nucleoside-diphosphate kinase: ndk.

## Pyrimidine deoxyribonucleotide biosynthesis, UDP => dTTP (module M00938, partly present)
1) UDP => dUDP. dUDP + Thioredoxin disulfide + H2O <=> Thioredoxin + UDP (R02018, EC 1.17.4.1). Catalysed by ribonucleoside-diphosphate reductase alpha chain: I6J50_10360.
2) dUDP <=> dUTP. ATP + dUDP <=> ADP + dUTP (R02331, EC 2.7.4.6). Catalysed by nucleoside-diphosphate kinase: ndk.
3) dUTP => dUMP. dUTP + H2O <=> dUMP + Diphosphate (R02100, EC 3.6.1.23). Catalysed by dUTP diphosphatase: dut (I6J50_16775).
4) dUMP => dTMP. dUMP + 5,10-Methylenetetrahydrofolate <=> Dihydrofolate + dTMP (R02101, EC 2.1.1.45). Catalysed by thymidylate synthase: I6J50_00120.
5) dTMP => dTDP. Reaction R02094. No gene is listed for this step.
6) dTDP <=> dTTP. ATP + dTDP <=> ADP + dTTP (R02093, EC 2.7.4.6). Catalysed by nucleoside-diphosphate kinase: ndk.

## Deoxyribonucleotide biosynthesis, ADP/GDP/CDP/UDP => dATP/dGTP/dCTP/dUTP (module M00053, partly present)
1) ADP => dADP. dADP + Thioredoxin disulfide + H2O <=> Thioredoxin + ADP (R02017, EC 1.17.4.1). Catalysed by ribonucleoside-diphosphate reductase alpha chain: I6J50_10360.
2) dADP => dATP. ATP + dADP <=> ADP + dATP (R01137, EC 2.7.4.6). Catalysed by nucleoside-diphosphate kinase: ndk.
3) New starting compound: GDP => dGDP. dGDP + Thioredoxin disulfide + H2O <=> GDP + Thioredoxin (R02019, EC 1.17.4.1). Catalysed by ribonucleoside-diphosphate reductase alpha chain: I6J50_10360.
4) dGDP => dGTP. ATP + dGDP <=> ADP + dGTP (R01857, EC 2.7.4.6). Catalysed by nucleoside-diphosphate kinase: ndk.
5) New starting compound: CDP => dCDP. dCDP + Thioredoxin disulfide + H2O <=> Thioredoxin + CDP (R02024, EC 1.17.4.1). Catalysed by ribonucleoside-diphosphate reductase alpha chain: I6J50_10360.
6) dCDP <=> dCTP. ATP + dCDP <=> ADP + dCTP (R02326, EC 2.7.4.6). Catalysed by nucleoside-diphosphate kinase: ndk.
7) New starting compound: UDP => dUDP. Reaction R02018 (I6J50_10360), as in step 1 of module M00938.
8) dUDP <=> dUTP. Reaction R02331 (ndk), as in step 2 of module M00938.

## Further reactions
3-Oxopropanoate => 3-Hydroxypropanoate. 3-Hydroxypropanoate + NADP+ <=> 3-Oxopropanoate + NADPH + H+ (R09289, EC 1.1.1.-). Catalysed by 3-hydroxy acid dehydrogenase / malonic semialdehyde reductase: I6J50_03860.
Uracil => UMP. UMP + Diphosphate <=> Uracil + 5-Phospho-alpha-D-ribose 1-diphosphate (R00966, EC 2.4.2.9). Catalysed by uracil phosphoribosyltransferase: upp (I6J50_14370).
UMP => Uridine. UMP + H2O <=> Uridine + Orthophosphate (R00963, EC 3.1.3.5). Catalysed by 5'-nucleotidase: I6J50_11680; 5'/3'-nucleotidase: surE (I6J50_12615).
Uridine => UMP. ATP + Uridine <=> ADP + UMP (R00964, EC 2.7.1.48). Catalysed by uridine kinase: udk (I6J50_03745), I6J50_16455.
Uridine => UMP. UTP + Uridine <=> UDP + UMP (R00967). Catalysed by uridine kinase: udk, I6J50_16455.
Uridine => UMP. GTP + Uridine <=> GDP + UMP (R00968, EC 2.7.1.48). Catalysed by uridine kinase: udk, I6J50_16455.
Uridine => UMP. ITP + Uridine <=> IDP + UMP (R00970). Catalysed by uridine kinase: udk, I6J50_16455.
Uridine <=> Uracil. Uridine + Orthophosphate <=> Uracil + alpha-D-Ribose 1-phosphate (R01876, EC 2.4.2.3). Catalysed by uridine phosphorylase: I6J50_07735.
Uridine => UMP. dGTP + Uridine <=> dGDP + UMP (R01880). Catalysed by uridine kinase: udk, I6J50_16455.
Uridine => UMP. dTTP + Uridine <=> dTDP + UMP (R02097). Catalysed by uridine kinase: udk, I6J50_16455.
Uridine => UMP. dCTP + Uridine <=> dCDP + UMP (R02327). Catalysed by uridine kinase: udk, I6J50_16455.
Uridine => UMP. dUTP + Uridine <=> dUDP + UMP (R02332). Catalysed by uridine kinase: udk, I6J50_16455.
dUMP => Deoxyuridine. dUMP + H2O <=> Deoxyuridine + Orthophosphate (R02102, EC 3.1.3.5). Catalysed by 5'-nucleotidase: I6J50_11680; 5'/3'-nucleotidase: surE.
Deoxyuridine => dUMP. ATP + Deoxyuridine <=> ADP + dUMP (R02099, EC 2.7.1.21). Catalysed by thymidine kinase: I6J50_12865.
Deoxyuridine <=> Uracil. Deoxyuridine + Orthophosphate <=> Uracil + 2-Deoxy-D-ribose 1-phosphate (R02484, EC 2.4.2.3). Catalysed by uridine phosphorylase: I6J50_07735.
dTMP => Thymidine. dTMP + H2O <=> Thymidine + Orthophosphate (R01569, EC 3.1.3.5). Catalysed by 5'-nucleotidase: I6J50_11680; 5'/3'-nucleotidase: surE.
Thymidine => dTMP. ATP + Thymidine <=> ADP + dTMP (R01567, EC 2.7.1.21). Catalysed by thymidine kinase: I6J50_12865.
dTTP => dTMP. dTTP + H2O <=> dTMP + Diphosphate (R11323, EC 3.6.1.-). Catalysed by nucleoside triphosphate pyrophosphatase: maf (I6J50_10230).
UTP => UMP. UTP + H2O <=> UMP + Diphosphate (R00662, EC 3.6.1.-). Catalysed by nucleoside triphosphate pyrophosphatase: maf.
UTP => dUTP. UTP + Formate <=> dUTP + CO2 + H2O (R11635, EC 1.1.98.6). Catalysed by ribonucleoside-triphosphate reductase (formate): I6J50_17095.
CTP => CMP. CTP + H2O <=> CMP + Diphosphate (R00515, EC 3.6.1.-). Catalysed by nucleoside triphosphate pyrophosphatase: maf.
Cytidine => CMP. ATP + Cytidine <=> ADP + CMP (R00513, EC 2.7.1.48). Catalysed by uridine kinase: udk, I6J50_16455.
CMP => Cytidine. CMP + H2O <=> Cytidine + Orthophosphate (R00511, EC 3.1.3.5). Catalysed by 5'-nucleotidase: I6J50_11680; 5'/3'-nucleotidase: surE.
Cytidine => CMP. UTP + Cytidine <=> UDP + CMP (R00516). Catalysed by uridine kinase: udk, I6J50_16455.
CMP <=> CDP. ATP + CMP <=> ADP + CDP (R00512, EC 2.7.4.25). Catalysed by CMP/dCMP kinase: I6J50_00055.
dCMP => dUMP. dCMP + H2O <=> dUMP + Ammonia (R01663, EC 3.5.4.12). Catalysed by dCMP deaminase: I6J50_09200.
dCMP => Deoxycytidine. dCMP + H2O <=> Deoxycytidine + Orthophosphate (R01664, EC 3.1.3.5). Catalysed by 5'-nucleotidase: I6J50_11680; 5'/3'-nucleotidase: surE.
dCMP <=> dCDP. ATP + dCMP <=> ADP + dCDP (R01665, EC 2.7.4.25). Catalysed by CMP/dCMP kinase: I6J50_00055.
2'-Deoxy-5-hydroxymethylcytidine-5'-diphosphate => 2'-Deoxy-5-hydroxymethylcytidine-5'-triphosphate. 2'-Deoxy-5-hydroxymethylcytidine-5'-diphosphate + ATP <=> 2'-Deoxy-5-hydroxymethylcytidine-5'-triphosphate + ADP (R00139, EC 2.7.4.6). Catalysed by nucleoside-diphosphate kinase: ndk.
Deoxycytidine => Deoxyuridine. Deoxycytidine + H2O <=> Deoxyuridine + Ammonia (R02485, EC 3.5.4.5). Catalysed by cytidine deaminase: cdd (I6J50_10370).
Cytidine => CMP. GTP + Cytidine <=> GDP + CMP (R00517, EC 2.7.1.48). Catalysed by uridine kinase: udk, I6J50_16455.
Cytidine => CMP. dATP + Cytidine <=> dADP + CMP (R01548). Catalysed by uridine kinase: udk, I6J50_16455.
Cytidine => Uridine. Cytidine + H2O <=> Uridine + Ammonia (R01878, EC 3.5.4.5). Catalysed by cytidine deaminase: cdd.
Cytidine => CMP. dGTP + Cytidine <=> dGDP + CMP (R02091). Catalysed by uridine kinase: udk, I6J50_16455.
Cytidine => CMP. dCTP + Cytidine <=> dCDP + CMP (R02371). Catalysed by uridine kinase: udk, I6J50_16455.
Cytidine => CMP. dUTP + Cytidine <=> dUDP + CMP (R02372). Catalysed by uridine kinase: udk, I6J50_16455.
CTP => dCTP. CTP + Formate <=> dCTP + CO2 + H2O (R11636, EC 1.1.98.6). Catalysed by ribonucleoside-triphosphate reductase (formate): I6J50_17095.
2',3'-Cyclic UMP => 3'-UMP. 2',3'-Cyclic UMP + H2O <=> 3'-UMP (R03538, EC 3.1.4.16). Catalysed by 2',3'-cyclic-nucleotide 2'-phosphodiesterase / 3'-nucleotidase: I6J50_04645.
3'-UMP => Uridine. 3'-UMP + H2O <=> Uridine + Orthophosphate (R01877, EC 3.1.3.6). Catalysed by 2',3'-cyclic-nucleotide 2'-phosphodiesterase / 3'-nucleotidase: I6J50_04645; 5'/3'-nucleotidase: surE.
2',3'-Cyclic CMP => 3'-CMP. 2',3'-Cyclic CMP + H2O <=> 3'-CMP (R03929, EC 3.1.4.16). Catalysed by 2',3'-cyclic-nucleotide 2'-phosphodiesterase / 3'-nucleotidase: I6J50_04645.
3'-CMP => Cytidine. 3'-CMP + H2O <=> Cytidine + Orthophosphate (R02370, EC 3.1.3.6). Catalysed by 2',3'-cyclic-nucleotide 2'-phosphodiesterase / 3'-nucleotidase: I6J50_04645; 5'/3'-nucleotidase: surE.

## Modules complete in this genome
De novo pyrimidine biosynthesis, glutamine (+ PRPP) => UMP (M00051)
Pyrimidine ribonucleotide biosynthesis, UMP => UDP/UTP,CDP/CTP (M00052)
